A KEGG organism pathway
Organism: Chenggangzhangella methanolivorans (Prokaryotes > Bacteria > Alphaproteobacteria > Chenggangzhangella)
Genes are placed on KEGG's reference pathway by orthology. The organism may not use every step.
Only part of this genome's gene assignments is listed here.

## Reaction sequence 1 (genes listed for only part of it)
(1) D-Glucose 1-phosphate => dTDP-glucose. dTTP + D-Glucose 1-phosphate <=> Diphosphate + dTDP-glucose (R02328, EC 2.7.7.24). Catalysed by glucose-1-phosphate thymidylyltransferase: rfbA (K6K41_08500).
(2) dTDP-glucose => dTDP-4-oxo-6-deoxy-D-glucose. dTDP-glucose <=> dTDP-4-oxo-6-deoxy-D-glucose + H2O (R06513, EC 4.2.1.46). Catalysed by dTDP-glucose 4,6-dehydratase: rfbB (K6K41_08490).
(3) dTDP-4-oxo-6-deoxy-D-glucose <=> dTDP-4-dehydro-beta-L-rhamnose (R06514, EC 5.1.3.13). Catalysed by dTDP-4-dehydrorhamnose 3,5-epimerase: K6K41_06380, rfbC (K6K41_08485).
(4) dTDP-4-dehydro-beta-L-rhamnose => dTDP-L-rhamnose. Reaction R02777.

## Reaction sequence 2 (genes listed for only part of it)
(1) D-Ribulose 5-phosphate <=> D-Arabinose 5-phosphate. Reaction R01530.
(2) D-Arabinose 5-phosphate => 3-Deoxy-D-manno-octulosonate 8-phosphate. 3-Deoxy-D-manno-octulosonate 8-phosphate + Orthophosphate <=> Phosphoenolpyruvate + D-Arabinose 5-phosphate + H2O (R03254, EC 2.5.1.55). Catalysed by 2-dehydro-3-deoxyphosphooctonate aldolase (KDO 8-P synthase): kdsA (K6K41_26295).
(3) 3-Deoxy-D-manno-octulosonate 8-phosphate => 3-Deoxy-D-manno-octulosonate. Reaction R03350.
(4) 3-Deoxy-D-manno-octulosonate => CMP-3-deoxy-D-manno-octulosonate. CTP + 3-Deoxy-D-manno-octulosonate <=> Diphosphate + CMP-3-deoxy-D-manno-octulosonate (R03351, EC 2.7.7.38). Catalysed by 3-deoxy-manno-octulosonate cytidylyltransferase (CMP-KDO synthetase): K6K41_11625.

## Reaction sequence 3 (genes listed for only part of it)
(1) D-Glucose 1-phosphate <=> CDP-glucose. CTP + D-Glucose 1-phosphate <=> Diphosphate + CDP-glucose (R00956, EC 2.7.7.33). Catalysed by glucose-1-phosphate cytidylyltransferase: rfbF (K6K41_06395).
(2) CDP-glucose => CDP-4-dehydro-6-deoxy-D-glucose. CDP-glucose <=> CDP-4-dehydro-6-deoxy-D-glucose + H2O (R02426, EC 4.2.1.45). Catalysed by CDP-glucose 4,6-dehydratase: rfbG (K6K41_06390).
(3) CDP-4-dehydro-6-deoxy-D-glucose => CDP-4-dehydro-3,6-dideoxy-D-glucose. Reaction R03391 or R03392.
(4) CDP-4-dehydro-3,6-dideoxy-D-glucose => CDP-abequose. Reaction R08711.

## Further reactions
- UDP-glucose => UDP-glucuronate. UDP-glucose + H2O + 2 NAD+ <=> UDP-glucuronate + 2 NADH + 2 H+ (R00286, EC 1.1.1.22). Catalysed by UDPglucose 6-dehydrogenase: K6K41_24110.
- N-Acetyl-D-mannosamine 6-phosphate <=> N-Acetylneuraminate 9-phosphate. N-Acetylneuraminate 9-phosphate + Orthophosphate <=> N-Acetyl-D-mannosamine 6-phosphate + Phosphoenolpyruvate + H2O (R04435, EC 2.5.1.56). Catalysed by N-acetylneuraminate synthase: K6K41_27370.
- N-Acetyl-D-mannosamine => N-Acetylneuraminate. N-Acetylneuraminate + Orthophosphate <=> N-Acetyl-D-mannosamine + Phosphoenolpyruvate + H2O (R01804, EC 2.5.1.56). Catalysed by N-acetylneuraminate synthase: K6K41_27370.
- D-Glucose 1-phosphate <=> UDP-glucose. UTP + D-Glucose 1-phosphate <=> Diphosphate + UDP-glucose (R00289, EC 2.7.7.9). Catalysed by UTP--glucose-1-phosphate uridylyltransferase: K6K41_06590.

The pathway described above: O-Antigen nucleotide sugar biosynthesis - Chenggangzhangella methanolivorans
KEGG pathway cmet00541
Class: Metabolism > Glycan biosynthesis and metabolism
